Organism: Cenchrus purpureus
Source: MapMan bin assignment (PLAZA 5.0)

Genes assigned to this bin (3):
- GWHGAORA003394
- GWHGAORA038352
- GWHGAORA038376

MapMan bin: Coenzyme metabolism > tetrapyrrol biosynthesis > 5-aminolevulinic acid formation > glutamate-1-semialdehyde-2,1-aminomutase
Identifier: 7.12.1.4
Parent bin: Coenzyme metabolism > tetrapyrrol biosynthesis > 5-aminolevulinic acid formation
